MapMan bin: Solute transport > carrier-mediated transport > TOC superfamily
Species: Lotus japonicus
Database: MapMan bin assignment (MapMan store resource 543)
Identifier: 24.2.6
Parent bin: Solute transport > carrier-mediated transport
Child terms with annotated genes: Solute transport > carrier-mediated transport > TOC superfamily > sugar efflux transporter (SWEET) (21); Solute transport > carrier-mediated transport > TOC superfamily > transport protein (TSUP) (10); Solute transport > carrier-mediated transport > TOC superfamily > transport protein (NiCoT) (2)

Solute transport > carrier-mediated transport > TOC superfamily > sugar efflux transporter (SWEET) (21):
- lotjagi4g1v0419500
- lotjagi1g1v0555000
- lotjagi4g1v0029600
- lotjagi1g1v0171700
- lotjagi1g1v0281200
- lotjagi4g1v0419400
- lotjagi4g1v0437500
- lotjagi1g1v0272400
- lotjagi4g1v0177400_lc
- lotjagi3g1v0039100
- lotjagi1g1v0335500
- lotjagi2g1v0247700
- lotjagi1g1v0547800
- lotjagi3g1v0304400
- lotjagi6g1v0355900_lc
- lotjagi4g1v0235800
- lotjagi1g1v0272500
- lotjagi3g1v0084300
- lotjagi1g1v0335200
- lotjagi1g1v0168400
- lotjagi1g1v0335600

Solute transport > carrier-mediated transport > TOC superfamily > transport protein (TSUP) (10):
lotjagi1g1v0399700, lotjagi1g1v0681700, lotjagi2g1v0390900, lotjagi4g1v0045000, lotjagi4g1v0115300, lotjagi4g1v0116400, lotjagi4g1v0383500, lotjagi4g1v0383700, lotjagi5g1v0144100, lotjagi6g1v0345000

Solute transport > carrier-mediated transport > TOC superfamily > transport protein (NiCoT) (2):
- lotjagi1g1v0558300
- lotjagi3g1v0519700
